Protein homeostasis > proteolysis > metallopeptidase activities > aminopeptidase activities
Solanum tuberosum, MapMan bin assignment (PLAZA 5.0)

Identifier: 19.4.5.6
Parent bin: Protein homeostasis > proteolysis > metallopeptidase activities
Child terms with annotated genes: Protein homeostasis > proteolysis > metallopeptidase activities > aminopeptidase activities > M24-class methionyl aminopeptidase (MAP1) (3); Protein homeostasis > proteolysis > metallopeptidase activities > aminopeptidase activities > M24-class methionyl aminopeptidase (MAP2) (1); Protein homeostasis > proteolysis > metallopeptidase activities > aminopeptidase activities > M17-class leucyl aminopeptidase (LAP) (2); Protein homeostasis > proteolysis > metallopeptidase activities > aminopeptidase activities > M18-class aspartyl aminopeptidase (DAP) (1); Protein homeostasis > proteolysis > metallopeptidase activities > aminopeptidase activities > M1-class neutral/aromatic-hydroxyl amino acid aminopeptidase (3); Protein homeostasis > proteolysis > metallopeptidase activities > aminopeptidase activities > M20-class IAA-amino acid hydrolase (8)

Protein homeostasis > proteolysis > metallopeptidase activities > aminopeptidase activities > M24-class methionyl aminopeptidase (MAP1) (3):
LOC102585013, LOC102597467, LOC102603509

Protein homeostasis > proteolysis > metallopeptidase activities > aminopeptidase activities > M24-class methionyl aminopeptidase (MAP2) (1):
LOC102594334

Protein homeostasis > proteolysis > metallopeptidase activities > aminopeptidase activities > M17-class leucyl aminopeptidase (LAP) (2):
LOC102595550 PGSC0003DMG400010257

Protein homeostasis > proteolysis > metallopeptidase activities > aminopeptidase activities > M18-class aspartyl aminopeptidase (DAP) (1):
LOC102588156

Protein homeostasis > proteolysis > metallopeptidase activities > aminopeptidase activities > M1-class neutral/aromatic-hydroxyl amino acid aminopeptidase (3):
PGSC0003DMG400012199, LOC102600594, LOC102582016

Protein homeostasis > proteolysis > metallopeptidase activities > aminopeptidase activities > M20-class IAA-amino acid hydrolase (8):
LOC102588705, LOC102582416, LOC102601526, LOC102604725, PGSC0003DMG400029837, LOC102605112, PGSC0003DMG402032161, LOC102599664
